A KEGG organism pathway
Organism: Spirosoma endbachense (Prokaryotes > Bacteria > Bacteroidota > Spirosoma)
Derived from the reference map by orthology, which does not show that the pathway is active here.

[Genes]
- GJR95_29505: DUF4981 domain-containing protein [K01190; EC 3.2.1.23]
- GJR95_34850: DUF4982 domain-containing protein [K01190; EC 3.2.1.23]
- GJR95_35375: DUF4981 domain-containing protein [K01190; EC 3.2.1.23]
- GJR95_35385: DUF4982 domain-containing protein [K01190; EC 3.2.1.23]
- GJR95_36255: DUF4982 domain-containing protein [K01190; EC 3.2.1.23]
- GJR95_09240: family 20 glycosylhydrolase [K12373; EC 3.2.1.52]
- GJR95_12130: family 20 glycosylhydrolase [K12373; EC 3.2.1.52]
- GJR95_15895: family 20 glycosylhydrolase [K12373; EC 3.2.1.52]
- GJR95_16535: family 20 glycosylhydrolase [K12373; EC 3.2.1.52]
- GJR95_28780: family 20 glycosylhydrolase [K12373; EC 3.2.1.52]
- GJR95_31630: family 20 glycosylhydrolase [K12373; EC 3.2.1.52]
- GJR95_32665: family 20 glycosylhydrolase [K12373; EC 3.2.1.52]
- GJR95_03485: beta-mannosidase [K01192; EC 3.2.1.25]
- GJR95_01855: alpha-L-fucosidase [K01206; EC 3.2.1.51]
- GJR95_13245: alpha-L-fucosidase [K01206; EC 3.2.1.51]
- GJR95_14615: alpha-L-fucosidase [K01206; EC 3.2.1.51]
- GJR95_16530: alpha-L-fucosidase [K01206; EC 3.2.1.51]
- GJR95_00185: glycoside hydrolase family 95 protein [K15923; EC 3.2.1.51]
- GJR95_00360: glycoside hydrolase family 95 protein [K15923; EC 3.2.1.51]
- GJR95_35340: glycoside hydrolase family 95 protein [K15923; EC 3.2.1.51]
- GJR95_27840: glycosylasparaginase [K01444; EC 3.5.1.26]
- GJR95_00045: glucosylceramidase [K01201; EC 3.2.1.45]

The pathway described above: Other glycan degradation - Spirosoma endbachense
KEGG pathway senf00511
Class: Metabolism > Glycan biosynthesis and metabolism
